A KEGG organism pathway
Organism: Yarrowia lipolytica (Eukaryotes > Fungi > Ascomycetes > Dipodascomycetes)
Genes are placed on KEGG's reference pathway by orthology. The organism may not use every step.

Reactions:
  (3S)-3-Hydroxyadipyl-CoA => 3-Oxoadipyl-CoA. (3S)-3-Hydroxyadipyl-CoA + NAD+ <=> 3-Oxoadipyl-CoA + NADH + H+ (R06941, EC 1.1.1.157). Catalysed by 3-hydroxybutyryl-CoA dehydrogenase: YALI0C08811g.
  Phenylacetic acid => 2-Hydroxyphenylacetate. Phenylacetic acid + [Reduced NADPH---hemoprotein reductase] + Oxygen <=> 2-Hydroxyphenylacetate + [Oxidized NADPH---hemoprotein reductase] + H2O (R05487, EC 1.14.14.54). Catalysed by phenylacetate 2-hydroxylase: YALI0F03663g.
  Phenylpyruvate <=> L-Phenylalanine. L-Phenylalanine + 2-Oxoglutarate <=> Phenylpyruvate + L-Glutamate (R00694, EC 2.6.1.1, 2.6.1.5, 2.6.1.57, 2.6.1.9). Catalysed by histidinol-phosphate aminotransferase: YALI0E01254g; aromatic amino acid aminotransferase I / 2-aminoadipate transaminase: YALI0E20977g; aromatic amino acid aminotransferase II: YALI0C05258g; aspartate aminotransferase, cytoplasmic: YALI0F29337g; aspartate aminotransferase, mitochondrial: YALI0B02178g.
  Phenylpyruvate => 2-Hydroxyphenylacetate. Phenylpyruvate + Oxygen <=> 2-Hydroxyphenylacetate + CO2 (R01372, EC 1.13.11.27). Catalysed by 4-hydroxyphenylpyruvate dioxygenase: YALI0B21846g.
  2-Phenylacetamide => Phenylacetic acid. 2-Phenylacetamide + H2O <=> Phenylacetic acid + Ammonia (R02540, EC 3.5.1.4). Catalysed by amidase: YALI0E34771g, YALI0E11847g, YALI0D00869g, YALI0D22110g.
  L-Phenylalanine <=> Phenylpyruvate. L-Phenylalanine + Pyruvate <=> Phenylpyruvate + L-Alanine (R00692, EC 2.6.1.58). Catalysed by aromatic amino acid aminotransferase II: YALI0C05258g.
  Phenethylamine <=> Phenylacetaldehyde. Phenethylamine + Oxygen + H2O <=> Phenylacetaldehyde + Ammonia + Hydrogen peroxide (R02613, EC 1.4.3.21). Catalysed by primary-amine oxidase: YALI0C22792g, YALI0C18315g, YALI0A16445g.

Name of this pathway: Phenylalanine metabolism - Yarrowia lipolytica
KEGG pathway yli00360
Class: Metabolism > Amino acid metabolism
